Alanine and Aspartate Metabolism in Altererythrobacter xiamenensis CGMCC 1 12494
Subsystem of EMBL GEMs Altererythrobacter xiamenensis CGMCC 1 12494, a genome-scale metabolic model of Altererythrobacter xiamenensis CGMCC 1 12494. It holds 8 reactions and 8 genes.
The model file names no subsystems; reactions are grouped by the subsystem or pathway that their identifiers have in BiGG, VMH, KEGG or MetaCyc, so a group may be only a fragment of its pathway.

1. Alanine racemase, EC 5.1.1.1
   L-Alanine <-> D-Alanine  (cytosol)
   Genes: WP_086438565.1

2. L-alanine transaminase, EC 2.6.1.2
   2-Oxoglutarate + L-Alanine <-> L-Glutamate + Pyruvate  (cytosol)
   Genes: WP_086437677.1

3. Aspartate transaminase, EC 2.6.1.1
   2-Oxoglutarate + L-Aspartate <-> L-Glutamate + Oxaloacetate  (cytosol)
   Genes: WP_086436724.1

4. L-asparaginase, EC 3.5.1.38
   L-Asparagine + H2O -> L-Aspartate + Ammonium  (periplasm)
   Genes: WP_086436467.1

5. L-asparaginase, EC 3.5.1.38
   L-Asparagine + H2O -> L-Aspartate + Ammonium  (cytosol)
   Genes: WP_086436467.1 or WP_086437635.1

6. Asparagine synthase (glutamine-hydrolysing), EC 6.3.5.4
   L-Aspartate + ATP + L-Glutamine + H2O -> AMP + L-Asparagine + L-Glutamate + H+ + Diphosphate  (cytosol)
   Genes: WP_086437249.1 or WP_086438675.1

7. Asparagine synthetase, EC 6.3.1.1
   L-Aspartate + ATP + Ammonium -> AMP + L-Asparagine + H+ + Diphosphate  (cytosol)
   Genes: WP_086436467.1

8. L-aspartate oxidase, EC 1.4.3.2
   L-Aspartate + H2O + O2 -> Hydrogen peroxide + Ammonium + Oxaloacetate  (cytosol)
   Genes: WP_086438876.1